One subsystem of 16bestgem Undaria pinnatifida, a genome-scale metabolic model of Undaria pinnatifida: 3 reactions and 19 genes.

1. RXN66-1
   ethanol + hydrogen peroxide → 2 H2O + acetaldehyde  (cytosol)
   Genes: (UNPIN0626CG0010) or (UNPIN0051CG0310)

2. aldehyde dehydrogenase (NAD+)
   acetaldehyde + H2O + NAD+ → acetate + NADH + 2 H+  (cytosol)
   Genes: (UNPIN0266CG0050) or (UNPIN1322CG0080) or (UNPIN2640CG0020 and UNPIN1050CG0010 and UNPIN1122CG0080 and UNPIN2640CG0030) or (UNPIN0272CG0170) or (UNPIN0024CG0650) or (UNPIN0464CG0010 and UNPIN1322CG0080) or (UNPIN0266CG0050 and UNPIN0272CG0170) or (UNPIN0017CG0270) or (UNPIN1082CG0020 and UNPIN0093CG0010) or (UNPIN0301CG0030) or (UNPIN1122CG0080) or (UNPIN0031CG0550 and UNPIN0031CG0560) or (UNPIN2640CG0020 and UNPIN1050CG0010 and UNPIN2640CG0030) or (UNPIN2640CG0030)

3. Acetate:CoA ligase (AMP-forming)
   coenzyme A + acetate + ATP ⇌ acetyl-CoA + diphosphate + AMP  (cytosol)
   Genes: (UNPIN0430CG0090) or (UNPIN1365CG0040)

Subsystem: ethanol degradation IV